A KEGG organism pathway
Organism: Yersinia entomophaga (Prokaryotes > Bacteria > Enterobacteria > Yersinia)
Derived from the reference map by orthology, which does not show that the pathway is active here.

Reaction sequence 1 (genes listed for only part of it):
1. Triacylglycerol => 1,2-Diacyl-sn-glycerol. Triacylglycerol + H2O <=> 1,2-Diacyl-sn-glycerol + Fatty acid (R02250, EC 3.1.1.3). Catalysed by triacylglycerol lipase: PL78_18430.
2. 1,2-Diacyl-sn-glycerol => 1-Acylglycerol. 1,2-Diacyl-sn-glycerol + H2O <=> 1-Acylglycerol + Fatty acid (R02687, EC 3.1.1.3). Catalysed by triacylglycerol lipase: PL78_18430.
3. 1-Acylglycerol => Glycerol. Reaction R01351. No gene is listed for this step.

Further reactions:
sn-Glycerol 3-phosphate => 1-Acyl-sn-glycerol 3-phosphate. sn-Glycerol 3-phosphate + Acyl-CoA <=> 1-Acyl-sn-glycerol 3-phosphate + CoA (R00851, EC 2.3.1.15). Catalysed by glycerol-3-phosphate O-acyltransferase: PL78_10980.
1-Acyl-sn-glycerol 3-phosphate => Phosphatidate. Phosphatidate + CoA <=> 1-Acyl-sn-glycerol 3-phosphate + Acyl-CoA (R02241, EC 2.3.1.51). Catalysed by 1-acyl-sn-glycerol-3-phosphate acyltransferase: PL78_09830.
Glycerol => sn-Glycerol 3-phosphate. ATP + Glycerol <=> ADP + sn-Glycerol 3-phosphate (R00847, EC 2.7.1.30). Catalysed by glycerol kinase: glpK (PL78_07850).
Acyl phosphate + sn-Glycerol 3-phosphate => 1-Acyl-sn-glycerol 3-phosphate. Acyl phosphate + sn-Glycerol 3-phosphate <=> 1-Acyl-sn-glycerol 3-phosphate + Orthophosphate (R12241, EC 2.3.1.275). Catalysed by acyl phosphate:glycerol-3-phosphate acyltransferase: PL78_09955.
1,2-Diacyl-sn-glycerol => Phosphatidate. ATP + 1,2-Diacyl-sn-glycerol <=> ADP + Phosphatidate (R02240, EC 2.7.1.107). Catalysed by diacylglycerol kinase (ATP): PL78_10975.
Digalactosyl-diacylglycerol => 1,2-Diacyl-3-beta-D-galactosyl-sn-glycerol. Digalactosyl-diacylglycerol + H2O <=> 1,2-Diacyl-3-beta-D-galactosyl-sn-glycerol + D-Galactose (R04470, EC 3.2.1.22). Catalysed by alpha-galactosidase: PL78_17270.
Glycerol <=> Glycerone. Glycerol + NAD+ <=> Glycerone + NADH + H+ (R01034, EC 1.1.1.6). Catalysed by glycerol dehydrogenase: gldA (PL78_13430).
Glycerone => Glycerone phosphate. Phosphoenolpyruvate + Glycerone <=> Pyruvate + Glycerone phosphate (R01012, EC 2.7.1.121). Catalysed by phosphoenolpyruvate---glycerone phosphotransferase subunit DhaK: PL78_13435; phosphoenolpyruvate---glycerone phosphotransferase subunit DhaL: PL78_13440; phosphoenolpyruvate---glycerone phosphotransferase subunit DhaM: PL78_13445.
D-Glycerate => 2-Phospho-D-glycerate. D-Glycerate + ATP <=> 2-Phospho-D-glycerate + ADP (R08572, EC 2.7.1.165). Catalysed by glycerate 2-kinase: PL78_07225.
Acyl-[acyl-carrier protein] => Acyl phosphate. Acyl-[acyl-carrier protein] + Orthophosphate <=> Acyl phosphate + Acyl-carrier protein (R12240, EC 2.3.1.274). Catalysed by phosphate acyltransferase: PL78_03095.

The pathway described above: Glycerolipid metabolism - Yersinia entomophaga
KEGG pathway yeg00561
Class: Metabolism > Lipid metabolism
